16bestgem Undaria pinnatifida: beta-(1,4)-mannan degradation
Organism: Undaria pinnatifida
3 reactions and 9 genes.

1. 1,4-beta-D-mannan mannanohydrolase
   a β-(1,4)-D-mannan + H2O => 2 a β-(1,4)-mannan oligosaccharide  (cytosol)
   Genes: UNPIN0062CG0100

2. D-Mannose 6-phosphate 1,6-phosphomutase
   α-D-mannose 1-phosphate <=> D-mannopyranose 6-phosphate  (cytosol)
   Genes: (UNPIN0407CG0020) or (UNPIN0076CG0150)

3. D-mannose-6-phosphate aldose-ketose-isomerase
   D-mannopyranose 6-phosphate <=> β-D-fructofuranose 6-phosphate  (cytosol)
   Genes: (UNPIN0254CG0010) or (UNPIN3658CG0010 and UNPIN0570CG0020) or (UNPIN0527CG0030) or (UNPIN0130CG0020) or (UNPIN0527CG0030 and UNPIN0254CG0010 and UNPIN0130CG0020 and UNPIN3658CG0010 and UNPIN0570CG0020) or (UNPIN3658CG0010) or (UNPIN0767CG0040)

Genes: UNPIN0062CG0100, UNPIN0254CG0010, UNPIN3658CG0010, UNPIN0570CG0020, UNPIN0527CG0030, UNPIN0130CG0020, UNPIN0767CG0040, UNPIN0407CG0020, UNPIN0076CG0150